Thiamine metabolism in Rhodotorula diobovata
Subsystem of Rhodotorula_diobovata_UCD-FST_08-225_GCA_006352295.1-O--247.306813908528 (zoey-rw/soil_microbe_GEMs), a genome-scale metabolic model of Rhodotorula diobovata. It holds 3 reactions and 1 gene.
The model file names no subsystems; reactions are grouped by the subsystem or pathway that their identifiers have in BiGG, VMH, KEGG or MetaCyc, so a group may be only a fragment of its pathway.

- ATP(4-) + thiamine(1+) => ADP(3-) + H+ + thiamine(+) monophosphate(2-) in the cytosol. ATP:thiamine phosphotransferase (2.7.1.89), no gene assigned. KEGG R02134.
- ATP(4-) + thiamine(+) monophosphate(2-) => ADP(3-) + thiamine(+) diphosphate(3-) in the cytosol. ATP:thiamin-phosphate phosphotransferase (2.7.4.16), no gene assigned. KEGG R00617.
- ATP(4-) + thiamine(+) diphosphate(3-) => ADP(3-) + thiamine(+) triphosphate(4-) in the cytosol. ATP:thiamine-diphosphate phosphotransferase (2.7.4.15|2.7.6.2), encoded by TNY23020.1. KEGG R00616.